UMP biosynthesis via de novo pathway in Bifidobacterium primatium

Class: Pyrimidine metabolism. Proteins placed by automatic annotation (unreviewed entries).

Sub-pathway: (S)-dihydroorotate from bicarbonate
Step 1 of 3: carbamoyl-phosphate synthase (glutamine-hydrolyzing) (EC 6.3.5.5); glutaminase (EC 3.5.1.2). Genes: carA (CS006_06015, A0A2M9H9T4)
  hydrogencarbonate + L-glutamine + 2 ATP + H2O = carbamoyl phosphate + L-glutamate + 2 ADP + phosphate + 2 H(+) [RHEA:18633]
  L-glutamine + H2O = L-glutamate + NH4(+) [RHEA:15889]
Step 1 of 3: carbamoyl-phosphate synthase (glutamine-hydrolyzing) (EC 6.3.5.5); carbamoyl-phosphate synthase (ammonia) (EC 6.3.4.16). Genes: carB (CS006_06020, A0A2M9H9U8)
  hydrogencarbonate + L-glutamine + 2 ATP + H2O = carbamoyl phosphate + L-glutamate + 2 ADP + phosphate + 2 H(+) [RHEA:18633]
  hydrogencarbonate + NH4(+) + 2 ATP = carbamoyl phosphate + 2 ADP + phosphate + 2 H(+) [RHEA:18029]
Step 2 of 3: aspartate carbamoyltransferase (EC 2.1.3.2). Genes: pyrB (CS006_06810, A0A2M9H829)
  carbamoyl phosphate + L-aspartate = N-carbamoyl-L-aspartate + phosphate + H(+) [RHEA:20013]

Sub-pathway: UMP from orotate
Step 1 of 2: orotate phosphoribosyltransferase (EC 2.4.2.10). Genes: pyrE (CS006_06780, A0A2M9H818)
  orotidine 5'-phosphate + diphosphate = orotate + 5-phospho-alpha-D-ribose 1-diphosphate [RHEA:10380]
Step 2 of 2: orotidine-5'-phosphate decarboxylase (EC 4.1.1.23). Genes: pyrF (CS006_06795, A0A2M9H819), pyrF (CS006_06025, A0A2M9H9V5)
  orotidine 5'-phosphate + H(+) = UMP + CO2 [RHEA:11596]

Not placed at a step:
Member. Genes: pyrD (CS006_06785, A0A2M9H8P5)
  (S)-dihydroorotate + A = orotate + AH2 [RHEA:18073]
